MapMan bin: RNA biosynthesis > transcriptional regulation > transcription factor (CAMTA)
Species: Lotus japonicus
Database: MapMan bin assignment (PLAZA 5.0)
Identifier: 15.5.26
Parent bin: RNA biosynthesis > transcriptional regulation

Genes assigned to this bin (8):
Lj4g0003157 Lj4g0003383 Lj4g0006366 Lj4g0010862 Lj4g0014295 Lj6g0007586 Lj6g0019326 Lj6g0024660
